Organism: Arabidopsis thaliana
Source: MapMan bin assignment (PLAZA 5.0)

Subgroup 1 (9):
CPN60A, Cpn60alpha2, CPN60B, Cpn60beta2, Cpn60beta3, Cpn60beta4, HSP60, HSP60-2, HSP60-3A

Subgroup 2 (1):
- CPN20 (chaperonin 20)

Subgroup 3 (4):
- AT1G23100 (GroES-like family protein)
- AT3G60210 (GroES-like family protein)
- CHL-CPN10 (chloroplast chaperonin 10)
- CPN10 (chaperonin 10)

MapMan bin: Protein homeostasis > protein quality control > Hsp60 chaperone system
Identifier: 19.1.7
Parent bin: Protein homeostasis > protein quality control
Child terms with annotated genes: Protein homeostasis > protein quality control > Hsp60 chaperone system > chaperone (Hsp60) (9); Protein homeostasis > protein quality control > Hsp60 chaperone system > Hsp60-co-chaperone (Hsp20) (1); Protein homeostasis > protein quality control > Hsp60 chaperone system > Hsp60-co-chaperone (Hsp10) (4)
